Organism: Ananas comosus
Source: MapMan bin assignment (PLAZA 5.0)

Genes assigned to this bin (1):
- LOC109716585 (1-deoxy-D-xylulose 5-phosphate reductoisomerase, chloroplastic)

MapMan bin: Secondary metabolism > terpenoids > methylerythritol phosphate (MEP) pathway > 1-deoxy-D-xylulose 5-phosphate reductase (DXR)
Identifier: 9.1.2.3
Parent bin: Secondary metabolism > terpenoids > methylerythritol phosphate (MEP) pathway
